Protein glycosylation in Mycolicibacterium chubuense

Class: Protein modification. Proteins placed by automatic annotation (unreviewed entries).

Other members. Genes: pmt (MCHUDSM44219_03998, A0A0J6VUU0)
